Folate Metabolism in Zimmermannella alba NBRC 15616
Subsystem of EMBL GEMs Zimmermannella alba NBRC 15616, a genome-scale metabolic model of Zimmermannella alba NBRC 15616. It holds 8 reactions and 5 genes.
The model file names no subsystems; reactions are grouped by the subsystem or pathway that their identifiers have in BiGG, VMH, KEGG or MetaCyc, so a group may be only a fragment of its pathway.

1. Dihydrofolate reductase (DHFOR2)
   7,8-Dihydrofolate + NADP+ ⇌ NADPH + Folate  (cytosol)

2. Glycolaldehyde dehydrogenase (GCALDD), EC 1.2.1.21
   Glycolaldehyde + H2O + NAD+ → Glycolate + 2 H+ + NADH  (cytosol)
   Genes: WP_066081707.1

3. 2-amino-4-hydroxy-6-hydroxymethyldihydropteridine diphosphokinase (HPPK)
   ATP + 2 Amino 4 hydroxy 6 hydroxymethyl 7 8 dihydropteridine → AMP + H+ + 2 Amino 4 hydroxy 6 hydroxymethyl 7 8 dihydropteridine diphosphate  (cytosol)
   Genes: WP_083523154.1

4. Dihydropteroate synthase (FOLD3), EC 2.5.1.15
   4-Aminobenzoate + 2 Amino 4 hydroxy 6 hydroxymethyl 7 8 dihydropteridine diphosphate → Dihydropteroate + Diphosphate  (cytosol)
   Genes: WP_083523153.1

5. Methylenetetrahydrofolate dehydrogenase (NADP) (MTHFD), EC 1.5.1.5
   5,10-Methylenetetrahydrofolate + NADP+ ⇌ 5,10-Methenyltetrahydrofolate + NADPH  (cytosol)
   Genes: WP_066082466.1

6. Methenyltetrahydrofolate cyclohydrolase (MTHFC), EC 3.5.4.9
   H2O + 5,10-Methenyltetrahydrofolate ⇌ 10-Formyltetrahydrofolate + H+  (cytosol)
   Genes: WP_066082466.1

7. Formyltetrahydrofolate deformylase (FTHFD), EC 3.5.1.10
   10-Formyltetrahydrofolate + H2O → Formate + H+ + 5,6,7,8-Tetrahydrofolate  (cytosol)
   Genes: WP_066082479.1

8. Methylenetetrahydrofolate dehydrogenase  NAD (MTHFD2i), EC 1.5.1.15
   5,10-Methylenetetrahydrofolate + NAD+ → 5,10-Methenyltetrahydrofolate + NADH  (cytosol)
   Genes: WP_066082466.1